A KEGG organism pathway
Organism: Pseudoalteromonas marina (Prokaryotes > Bacteria > other Gammaproteobacteria > Pseudoalteromonas)
The steps and any description are KEGG's general ones. This genome's genes are matched to them by orthology.

Genes
lacZ (CPA52_12840): beta-galactosidase [K01190; EC 3.2.1.23]

Name of this pathway: Other glycan degradation - Pseudoalteromonas marina
KEGG pathway pmaa00511
Class: Metabolism > Glycan biosynthesis and metabolism
